# Amino sugar and nucleotide sugar metabolism - Neisseria leonii
KEGG pathway nln00520
Organism: Neisseria leonii (Prokaryotes > Bacteria > Betaproteobacteria > Neisseria)
Genes are placed on KEGG's reference pathway by orthology. The organism may not use every step.
Only part of this genome's gene assignments is listed here.
Class: Metabolism > Glycan biosynthesis and metabolism

UDP-MurNAc biosynthesis, Fru-6P => UDP-MurNAc (module M00995, complete in this genome):
Step 1: D-Fructose 6-phosphate => D-Glucosamine 6-phosphate. L-Glutamine + D-Fructose 6-phosphate <=> L-Glutamate + D-Glucosamine 6-phosphate (R00768, EC 2.6.1.16). Catalysed by glutamine---fructose-6-phosphate transaminase (isomerizing): glmS (ORY85_07045).
Step 2: D-Glucosamine 6-phosphate <=> alpha-D-Glucosamine 1-phosphate. alpha-D-Glucosamine 1-phosphate <=> D-Glucosamine 6-phosphate (R02060, EC 5.4.2.10). Catalysed by phosphoglucosamine mutase: glmM (ORY85_00860).
Step 3: alpha-D-Glucosamine 1-phosphate => N-Acetyl-alpha-D-glucosamine 1-phosphate. Acetyl-CoA + alpha-D-Glucosamine 1-phosphate <=> CoA + N-Acetyl-alpha-D-glucosamine 1-phosphate (R05332, EC 2.3.1.157). Catalysed by bifunctional UDP-N-acetylglucosamine pyrophosphorylase / glucosamine-1-phosphate N-acetyltransferase: glmU (ORY85_07035).
Step 4: N-Acetyl-alpha-D-glucosamine 1-phosphate => UDP-N-acetyl-alpha-D-glucosamine. UTP + N-Acetyl-alpha-D-glucosamine 1-phosphate <=> Diphosphate + UDP-N-acetyl-alpha-D-glucosamine (R00416, EC 2.7.7.23). Catalysed by bifunctional UDP-N-acetylglucosamine pyrophosphorylase / glucosamine-1-phosphate N-acetyltransferase: glmU.
Step 5: UDP-N-acetyl-alpha-D-glucosamine => UDP-N-acetyl-3-(1-carboxyvinyl)-D-glucosamine. Phosphoenolpyruvate + UDP-N-acetyl-alpha-D-glucosamine <=> UDP-N-acetyl-3-(1-carboxyvinyl)-D-glucosamine + Orthophosphate (R00660, EC 2.5.1.7). Catalysed by UDP-N-acetylglucosamine 1-carboxyvinyltransferase: murA (ORY85_08035).
Step 6: UDP-N-acetyl-3-(1-carboxyvinyl)-D-glucosamine => UDP-N-acetylmuramate. UDP-N-acetylmuramate + NAD+ <=> UDP-N-acetyl-3-(1-carboxyvinyl)-D-glucosamine + NADH + H+ (R03191, EC 1.3.1.98). Catalysed by UDP-N-acetylmuramate dehydrogenase: murB (ORY85_06145). Alternatively: UDP-N-acetylmuramate + NADP+ <=> UDP-N-acetyl-3-(1-carboxyvinyl)-D-glucosamine + NADPH + H+ (R03192, EC 1.3.1.98). Catalysed by UDP-N-acetylmuramate dehydrogenase: murB.

UDP-Glc biosynthesis, Glc => UDP-Glc (module M00549, partly present):
Step 1: alpha-D-Glucose => alpha-D-Glucose 6-phosphate. ATP + alpha-D-Glucose <=> ADP + alpha-D-Glucose 6-phosphate (R01786, EC 2.7.1.2). Catalysed by glucokinase: ORY85_03835.
Step 2: alpha-D-Glucose 6-phosphate <=> D-Glucose 1-phosphate. Reaction R00959.
Step 3: D-Glucose 1-phosphate <=> UDP-glucose. UTP + D-Glucose 1-phosphate <=> Diphosphate + UDP-glucose (R00289, EC 2.7.7.9). Catalysed by UTP--glucose-1-phosphate uridylyltransferase: galU (ORY85_01430).

Further reactions:
* alpha-D-Galactose => alpha-D-Galactose 1-phosphate. ATP + alpha-D-Galactose <=> ADP + alpha-D-Galactose 1-phosphate (R01092, EC 2.7.1.6). Catalysed by galactokinase: galK (ORY85_02855).
* UDP-glucose <=> UDP-alpha-D-galactose (R00291, EC 5.1.3.2). Catalysed by UDP-glucose 4-epimerase: galE (ORY85_09050).
* Chitobiose => N-Acetyl-D-glucosamine. Chitobiose + H2O <=> 2 N-Acetyl-D-glucosamine (R00022, EC 3.2.1.52). Catalysed by beta-N-acetylhexosaminidase: nagZ (ORY85_02960).
* alpha-D-Glucose 6-phosphate <=> beta-D-Fructose 6-phosphate (R02740, EC 5.3.1.9). Catalysed by glucose-6-phosphate isomerase: pgi (ORY85_03825).
* alpha-D-Glucose 6-phosphate <=> D-Fructose 6-phosphate (R13199, EC 5.3.1.9). Catalysed by glucose-6-phosphate isomerase: pgi.
* D-Glucose 1-phosphate => dTDP-glucose. dTTP + D-Glucose 1-phosphate <=> Diphosphate + dTDP-glucose (R02328, EC 2.7.7.24). Catalysed by glucose-1-phosphate thymidylyltransferase: rfbA (ORY85_05900).

Modules complete in this genome:
* UDP-Gal biosynthesis, Gal => UDP-Gal (M00554)
* UDP-GlcNAc biosynthesis, prokaryotes, Fru-6P => UDP-GlcNAc (M00909)
* UDP-MurNAc biosynthesis, Fru-6P => UDP-MurNAc (M00995)
